A KEGG organism pathway
Organism: Actinomycetospora sp. NBC_00405 (Prokaryotes > Bacteria > Actinomycetota > Actinomycetospora)
Genes are placed on KEGG's reference pathway by orthology. The organism may not use every step.

Interactions and regulation (reference wiring, genes placed by orthology):
- Orthophosphate is linked to OG774_23835 [senX3] (relation type not given).
- Potassium cation activates OG774_14720 [kdpD].
- CO is linked to OG774_07300 [devS]/OG774_07310 [devS] (relation type not given).
- Nitric oxide is linked to OG774_07300 [devS]/OG774_07310 [devS] (relation type not given).
- Oxygen is linked to OG774_17975 [prrB] (relation type not given).
- mtrB activates mtrA by phosphorylation.
- mtrA induces expression of dnaA.

Genes:
- OG774_12530: NAD-dependent malic enzyme [K00027; EC 1.1.1.38]
- OG774_15635: NAD-dependent malic enzyme [K00027; EC 1.1.1.38]
- OG774_19905: NAD-dependent malic enzyme [K00027; EC 1.1.1.38]
- OG774_25565: nucleotide sugar dehydrogenase [K00066; EC 1.1.1.132]
- OG774_04050: cytochrome ubiquinol oxidase subunit I [K00425; EC 7.1.1.7]
- OG774_11660: cytochrome ubiquinol oxidase subunit I [K00425; EC 7.1.1.7]
- OG774_04055: cytochrome d ubiquinol oxidase subunit II [K00426; EC 7.1.1.7]
- cydB (OG774_11655): cytochrome d ubiquinol oxidase subunit II [K00426; EC 7.1.1.7]
- OG774_13285: acetyl-CoA C-acetyltransferase [K00626; EC 2.3.1.9]
- OG774_14875: acetyl-CoA C-acetyltransferase [K00626; EC 2.3.1.9]
- OG774_16350: acetyl-CoA C-acetyltransferase [K00626; EC 2.3.1.9]
- OG774_16495: acetyl-CoA C-acetyltransferase [K00626; EC 2.3.1.9]
- OG774_24310: acetyl-CoA C-acetyltransferase [K00626; EC 2.3.1.9]
- OG774_26715: acetyl-CoA C-acetyltransferase [K00626; EC 2.3.1.9]
- OG774_10780: [protein-PII] uridylyltransferase [K00990; EC 2.7.7.59]
- OG774_16560: alkaline phosphatase D family protein [K01113; EC 3.1.3.1]
- OG774_20935: glycoside hydrolase family 6 protein [K01179; EC 3.2.1.4]
- glsA (OG774_23210): glutaminase A [K01425; EC 3.5.1.2]
- glsA (OG774_23215): glutaminase A [K01425; EC 3.5.1.2]
- kdpA (OG774_14705): potassium-transporting ATPase potassium-binding subunit [K01546]
- kdpB (OG774_14710): potassium-transporting ATPase subunit KdpB [K01547; EC 7.2.2.6]
- OG774_00980: CoA ester lyase [K01644; EC 4.1.3.34]
- OG774_18265: CoA ester lyase [K01644; EC 4.1.3.34]
- OG774_27225: CoA ester lyase [K01644; EC 4.1.3.34]
- glnA (OG774_02815): type I glutamate--ammonia ligase [K01915; EC 6.3.1.2]
- glnA (OG774_02845): type I glutamate--ammonia ligase [K01915; EC 6.3.1.2]
- OG774_09560: glutamine synthetase family protein [K01915; EC 6.3.1.2]
- glnT (OG774_13730): type III glutamate--ammonia ligase [K01915; EC 6.3.1.2]
- pstS (OG774_22345): phosphate transport system substrate-binding protein [K02040]
- OG774_05645: COX15/CtaA family protein [K02259; EC 1.17.99.9]
- OG774_18525: TadA family conjugal transfer-associated ATPase [K02283; EC 7.4.2.8]
- dnaA (OG774_20605): chromosomal replication initiator protein [K02313]
- OG774_12715: chemotaxis protein CheB [K03412; EC 3.1.1.61, 3.5.1.44]
- OG774_27180: trypsin-like peptidase domain-containing protein [K04771; EC 3.4.21.107]
- OG774_06065: nickel-dependent hydrogenase large subunit [K06281; EC 1.12.99.6]
- OG774_06060: hydrogenase expression protein HypE [K06282; EC 1.12.99.6]
- OG774_14720: DUF4118 domain-containing protein [K07646; EC 2.7.13.3]
- OG774_13170: HAMP domain-containing histidine kinase [K07653; EC 2.7.13.3]
- mtrB (OG774_12680): MtrAB system histidine kinase MtrB [K07654; EC 2.7.13.3]
- OG774_17975: HAMP domain-containing histidine kinase [K07655; EC 2.7.13.3]
- mtrA (OG774_12685): two-component system, OmpR family, response regulator MtrA [K07670]
- OG774_07300: GAF domain-containing protein [K07682; EC 2.7.13.3]
- OG774_07310: GAF domain-containing protein [K07682; EC 2.7.13.3]
- OG774_23835: ATP-binding protein [K07768; EC 2.7.13.3]
- dctP (OG774_04320): TRAP-type transport system periplasmic protein [K11688]
- OG774_12710: PAS domain-containing protein [K13924; EC 2.1.1.80, 3.1.1.61]
- OG774_02585: low molecular weight phosphotyrosine protein phosphatase [K25307; EC 3.1.3.48]

Name of this pathway: Two-component system - Actinomycetospora sp. NBC_00405
KEGG pathway acty02020
Class: Environmental Information Processing > Signal transduction

Two-component signal transduction systems enable bacteria to sense, respond, and adapt to changes in their environment or in their intracellular state. Each two-component system consists of a sensor protein-histidine kinase (HK) and a response regulator (RR). In the prototypical two-component pathway, the sensor HK phosphorylates its own conserved His residue in response to a signal(s) in the environment. Subsequently, the phosphoryl group of HK is transferred onto a specific Asp residue on the RR. The activated RR can then effect changes in cellular physiology, often by regulating gene expression. Two-component pathways thus often enable cells to sense and respond to stimuli by inducing changes in transcription.
